A KEGG organism pathway
Organism: Falco cherrug (Saker falcon) (Eukaryotes > Animals > Birds > Falconiformes)
The steps and any description are KEGG's general ones. This genome's genes are matched to them by orthology.

[Reactions]
Thiamin monophosphate => Thiamine. Thiamin monophosphate + H2O <=> Thiamine + Orthophosphate (R02135, EC 3.1.3.1, 3.1.3.2). Catalysed by alkaline phosphatase: 102048423, 102057232, ALPL (102052034); low molecular weight phosphotyrosine protein phosphatase: ACP1 (102057401).
Thiamine => Thiamin diphosphate. ATP + Thiamine <=> AMP + Thiamin diphosphate (R00619, EC 2.7.6.2). Catalysed by thiamine pyrophosphokinase: TPK1 (102058511).
Thiamin diphosphate => Thiamin monophosphate. Thiamin diphosphate + H2O <=> Thiamin monophosphate + Orthophosphate (R00615, EC 3.6.1.15). Catalysed by nucleoside-triphosphatase: NTPCR (102052088).
Thiamin diphosphate => Thiamin triphosphate. Thiamin diphosphate + ADP <=> Thiamin triphosphate + AMP (R11319, EC 2.7.4.3). Catalysed by adenylate kinase: AK8 (102057314), AK2 (102053268), AK4 (102051533), AK5 (102053341), AK7 (102046310), AK1 (102053999).
[Enzyme]-cysteine + L-Cysteine => [Enzyme]-S-sulfanylcysteine. [Enzyme]-cysteine + L-Cysteine <=> [Enzyme]-S-sulfanylcysteine + L-Alanine (R07460, EC 2.8.1.7). Catalysed by cysteine desulfurase: NFS1 (102049687).

This pathway is Thiamine metabolism - Falco cherrug (Saker falcon).
KEGG pathway fch00730
Class: Metabolism > Metabolism of cofactors and vitamins
